TCA cycle in Rhodopirellula maiorica SM1
Subsystem of EMBL GEMs Rhodopirellula maiorica SM1, a genome-scale metabolic model of Rhodopirellula maiorica SM1. It holds 4 reactions and 3 genes.
The model file names no subsystems; reactions are grouped by the subsystem or pathway that their identifiers have in BiGG, VMH, KEGG or MetaCyc, so a group may be only a fragment of its pathway.

reaction | equation | compartment | EC | gene rule | PMID
2-oxoglutarate synthase (rev) | 2-Oxoglutarate + CoA + H+ + Oxidized ferredoxin => CO2 + Succinyl-CoA + Reduced ferredoxin | cytosol | 1.2.7.3 | - | -
Pyruvate carboxylase | ATP + Bicarbonate + Pyruvate => ADP + H+ + Oxaloacetate + Phosphate | cytosol | 6.4.1.1 | WP_008703426.1 | -
Pyruvate dehydrogenase (dihydrolipoamide dehydrogenase) reversible | NAD+ + Dihydrolipoamide => H+ + NADH + Lipoamide | cytosol | 1.8.1.4 | WP_008708424.1 | -
Oxoglutarate dehydrogenase (lipoamide) | 2-Oxoglutarate + H+ + Lipoamide <=> CO2 + S Succinyldihydrolipoamide | cytosol | 1.2.4.2 | WP_008706019.1 | -

Genes: WP_008706019.1, WP_008703426.1, WP_008708424.1